L-proline biosynthesis in Passerina amoena

Class: Amino-acid biosynthesis. Proteins placed by automatic annotation (unreviewed entries).

Sub-pathway: L-glutamate 5-semialdehyde from L-ornithine
Step 1 of 1: ornithine aminotransferase (EC 2.6.1.13). Genes: Oat (PASAMO_R01431, A0A852CZT9)
  a 2-oxocarboxylate + L-ornithine = L-glutamate 5-semialdehyde + an L-alpha-amino acid [RHEA:13877]
  L-ornithine + 2-oxoglutarate = L-glutamate 5-semialdehyde + L-glutamate [RHEA:25160]

Sub-pathway: L-proline from L-glutamate 5-semialdehyde
Step 1 of 1: pyrroline-5-carboxylate reductase (EC 1.5.1.2). Genes: Pycr3 (PASAMO_R02643, A0A852D6F1), Pycr2 (PASAMO_R09742, A0A852DRL6)
  L-proline + NAD(+) = (S)-1-pyrroline-5-carboxylate + NADH + 2 H(+) [RHEA:14105]
  L-proline + NADP(+) = (S)-1-pyrroline-5-carboxylate + NADPH + 2 H(+) [RHEA:14109]
